Oleispira_sp__MAG_02__testmultiplegenomes_RAST_fbamodel_SEED_model (TheMEMOLab/SalmonMicrobialGenomeAtlas_SMGA): Thiamine metabolism
Organism: Oleispira sp.
3 reactions and 3 genes.
The model file names no subsystems; reactions are grouped by the subsystem or pathway that their identifiers have in BiGG, VMH, KEGG or MetaCyc, so a group may be only a fragment of its pathway.

1. 1-Deoxy-D-xylulose-5-phosphate pyruvate-lyase (carboxylating), EC 2.2.1.7
   Pyruvate + H+ + Glyceraldehyde3-phosphate → CO2 + 1-deoxy-D-xylulose5-phosphate  (cytosol_0)
   Genes: Oleispira_sp._MAG_02__testmultiplegenomes.RAST.CDS.1244

2. ATP:thiamine phosphotransferase, EC 2.7.1.89
   ATP + Thiamin → Thiamine phosphate + ADP + H+  (cytosol_0)
   Genes: unknown gene

3. ATP:thiamin-phosphate phosphotransferase, EC 2.7.4.16
   ATP + H+ + Thiamine phosphate → ADP + TPP  (cytosol_0)
   Genes: Oleispira_sp._MAG_02__testmultiplegenomes.RAST.CDS.2097 or Oleispira_sp._MAG_02__testmultiplegenomes.RAST.CDS.162

Genes: Oleispira_sp._MAG_02__testmultiplegenomes.RAST.CDS.1244, Oleispira_sp._MAG_02__testmultiplegenomes.RAST.CDS.2097, Oleispira_sp._MAG_02__testmultiplegenomes.RAST.CDS.162